EMBL GEMs Alicyclobacillus contaminans DSM 17975: Lipids
Organism: Alicyclobacillus contaminans DSM 17975
6 reactions and 7 genes.
The model file names no subsystems; reactions are grouped by the subsystem or pathway that their identifiers have in BiGG, VMH, KEGG or MetaCyc, so a group may be only a fragment of its pathway.

- Acetyl-CoA + Decanoyl CoA <=> 3-Oxododecanoyl-CoA + CoA in the cytosol. Acetyl CoA C acyltransferase  decanoyl CoA (EC 2.3.1.16), encoded by WP_026973979.1.
- Acetyl-CoA + Dodecanoyl CoA n C120CoA <=> 3-Oxotetradecanoyl-CoA + CoA in the cytosol. Acetyl CoA C acyltransferase  dodecanoyl CoA, encoded by WP_026973979.1.
- O2 + 2 2-Methylbutanoyl-CoA => 2 H2O + 2 Trans-2-Methylbut-2-enoyl-CoA in the cytosol. Acyl CoA dehydrogenase  2 methylbutnoyl CoA (EC 1.3.99.2), encoded by WP_026973980.1 or WP_026974071.1 or WP_026974873.1.
- NAD+ + Decanoyl CoA <=> Trans-Dec-2-enoyl-CoA + H+ + NADH in the cytosol. Acyl CoA dehydrogenase  decanoyl CoA (EC 1.1.1, 1.3.99.3), encoded by WP_026974296.1 or WP_026974297.1.
- NAD+ + Dodecanoyl CoA n C120CoA <=> H+ + NADH + Trans Dodec 2 enoyl CoA in the cytosol. Acyl CoA dehydrogenase  dodecanoyl CoA, encoded by WP_026974296.1 or WP_026974297.1.
- NAD+ + 3-Hydroxy-2-methylpropanoate => H+ + NADH + S Methylmalonate semialdehyde in the cytosol. 3 hydroxyacyl CoA dehydrogenase, encoded by WP_026973978.1.

Genes: WP_026973979.1, WP_026973980.1, WP_026974071.1, WP_026974873.1, WP_026974296.1, WP_026974297.1, WP_026973978.1